Isopentenyl diphosphate biosynthesis via DXP pathway in Massilia litorea

Class: Isoprenoid biosynthesis. Proteins placed by automatic annotation (unreviewed entries).

Sub-pathway: isopentenyl diphosphate from 1-deoxy-D-xylulose 5-phosphate
Step 1 of 6: 1-deoxy-D-xylulose-5-phosphate reductoisomerase (EC 1.1.1.267). Genes: dxr (LPB04_15795, A0A7L9U0L0)
  2-C-methyl-D-erythritol 4-phosphate + NADP(+) = 1-deoxy-D-xylulose 5-phosphate + NADPH + H(+) [RHEA:13717]
Step 2 of 6: 2-C-methyl-D-erythritol 4-phosphate cytidylyltransferase (EC 2.7.7.60). Genes: ispD (LPB04_13360, A0A7L9U1Q4)
  2-C-methyl-D-erythritol 4-phosphate + CTP + H(+) = 4-CDP-2-C-methyl-D-erythritol + diphosphate [RHEA:13429]
Step 3 of 6: 4-(cytidine 5'-diphospho)-2-C-methyl-D-erythritol kinase (EC 2.7.1.148). Genes: ispE (LPB04_03635, A0A7L9U8B2)
  4-CDP-2-C-methyl-D-erythritol + ATP = 4-CDP-2-C-methyl-D-erythritol 2-phosphate + ADP + H(+) [RHEA:18437]
Step 4 of 6: 2-C-methyl-D-erythritol 2,4-cyclodiphosphate synthase (EC 4.6.1.12). Genes: ispF (LPB04_13365, A0A7L9TZG9)
  4-CDP-2-C-methyl-D-erythritol 2-phosphate = 2-C-methyl-D-erythritol 2,4-cyclic diphosphate + CMP [RHEA:23864]
Step 5 of 6: (E)-4-hydroxy-3-methylbut-2-enyl-diphosphate synthase (flavodoxin) (EC 1.17.7.3). Genes: ispG (LPB04_12745, A0A7L9TYN9)
  (2E)-4-hydroxy-3-methylbut-2-enyl diphosphate + oxidized [flavodoxin] + H2O + 2 H(+) = 2-C-methyl-D-erythritol 2,4-cyclic diphosphate + reduced [flavodoxin] [RHEA:43604]
Step 6 of 6: 4-hydroxy-3-methylbut-2-enyl diphosphate reductase (EC 1.17.7.4). Genes: ispH (LPB04_10580, A0A7L9UBP4)
  isopentenyl diphosphate + 2 oxidized [2Fe-2S]-[ferredoxin] + H2O = (2E)-4-hydroxy-3-methylbut-2-enyl diphosphate + 2 reduced [2Fe-2S]-[ferredoxin] + 2 H(+) [RHEA:24488]
  dimethylallyl diphosphate + 2 oxidized [2Fe-2S]-[ferredoxin] + H2O = (2E)-4-hydroxy-3-methylbut-2-enyl diphosphate + 2 reduced [2Fe-2S]-[ferredoxin] + 2 H(+) [RHEA:24825]
Step 6 of 6: 4-hydroxy-3-methylbut-2-enyl diphosphate reductase (EC 1.17.7.4). Genes: ispH (LPB04_14515, A0A7L9U1P7)
  dimethylallyl diphosphate + 2 oxidized [2Fe-2S]-[ferredoxin] + H2O = (2E)-4-hydroxy-3-methylbut-2-enyl diphosphate + 2 reduced [2Fe-2S]-[ferredoxin] + 2 H(+) [RHEA:24825]
  isopentenyl diphosphate + 2 oxidized [2Fe-2S]-[ferredoxin] + H2O = (2E)-4-hydroxy-3-methylbut-2-enyl diphosphate + 2 reduced [2Fe-2S]-[ferredoxin] + 2 H(+) [RHEA:24488]
